Organism: Stella humosa ATCC 43930, genome GCF_006738645.1 (Alphaproteobacteria); 1 of 27 orthologous groups of one pathway present.

- PilF, Type IV pilus assembly pilotin PilF, contains TPR repeats (COG3063): STVA_RS11790 (WP_170216303.1, 700 aa)
Not found in this genome: EpsS (COG6003), FimT (COG4970), GspC (COG3031), GspD (COG1450), GspE (COG2804), GspF (COG1459), GspL (COG4972), GspM (COG3166), GspN (COG6001), GspO (COG1989), GspO (COG2165), GspS (COG6002), ComE (COG4796), PulJ (COG4795), PilO (COG3167), FimV (COG3170), PilA (COG4969), PilE (COG4968), PilJ (COG6004), PilT (COG2805), PilV (COG4967), PilW (COG4966), PilX (COG4726), PilY1 (COG3419), PilX2 (COG6006), PilY2 (COG6005)

Pathway or system: Type II secretion/Type IV pili.
